Lipoprotein biosynthesis (signal peptide cleavage) in Sphingomonas spermidinifaciens

Class: Protein modification. Proteins placed by automatic annotation (unreviewed entries).

Other members. Genes: lspA (COC42_10630, A0A2A4B1K3)
